Organism: Paracoccus denitrificans PD1222. Proteins placed by automatic annotation (unreviewed entries).

Sub-pathway: FMN from riboflavin (ATP route)
Step 1 of 1: riboflavin kinase (EC 2.7.1.26); FAD synthase (EC 2.7.7.2). Genes: Pden_3662 (A1B885)
  riboflavin + ATP = FMN + ADP + H(+) [RHEA:14357]
  FMN + ATP + H(+) = FAD + diphosphate [RHEA:17237]

Pathway: FMN biosynthesis (cofactor biosynthesis) in Paracoccus denitrificans PD1222.
